Phaseic acid biosynthesis

Organism: Lolium perenne
Source: Plant Reactome R-LPR-1119609; GO: phaseic acid biosynthetic process (GO:0010379)

Inferred computationally, by protein orthology, from the curated rice pathway; names of forms and residue numbers follow that pathway's proteins.

Parent pathway: Secondary metabolism

Steps:

Step 1. (+)-abscisic acid 8'-hydroxylase
Reaction: ABA + NADPH + H+ + O2 → 8'-hydroxyabscisate + NADP+ + H2O
Takes place in: cytosol
Catalysed by: (+)-abscisic acid 8'-hydroxylase, (+)-abscisic acid 8'-hydroxylase activity (EC 1.14.14.137)
Where:
  ABA = (+)-abscisate
  (+)-abscisic acid 8'-hydroxylase = any of LOC127306522, LOC127301838

Participating genes (2): LOC127301838, LOC127306522